A KEGG organism pathway
Organism: Hydrogenophaga sp. SNF1 (Prokaryotes > Bacteria > Betaproteobacteria > Hydrogenophaga)
Projected from a reference pathway through KEGG orthologs, so not all of it need apply to this organism.

## Reaction sequence 1
1. Palmitoyl-CoA => trans-Hexadec-2-enoyl-CoA. Palmitoyl-CoA + FAD <=> trans-Hexadec-2-enoyl-CoA + FADH2 (R01279, EC 1.3.8.7, 1.3.8.8). Catalysed by acyl-CoA dehydrogenase: SOM08_02285, SOM08_13770, SOM08_17910, SOM08_18475, SOM08_20540; long-chain-acyl-CoA dehydrogenase: SOM08_13570.
2. trans-Hexadec-2-enoyl-CoA <=> (S)-3-Hydroxyhexadecanoyl-CoA. (S)-3-Hydroxyhexadecanoyl-CoA <=> trans-Hexadec-2-enoyl-CoA + H2O (R04738, EC 4.2.1.17). Catalysed by enoyl-CoA hydratase: SOM08_17265, SOM08_17970, SOM08_20650; 3-hydroxyacyl-CoA dehydrogenase / enoyl-CoA hydratase / 3-hydroxybutyryl-CoA epimerase: SOM08_13560.
3. (S)-3-Hydroxyhexadecanoyl-CoA <=> 3-Oxopalmitoyl-CoA. (S)-3-Hydroxyhexadecanoyl-CoA + NAD+ <=> 3-Oxopalmitoyl-CoA + NADH + H+ (R04737, EC 1.1.1.35). Catalysed by 3-hydroxyacyl-CoA dehydrogenase / enoyl-CoA hydratase / 3-hydroxybutyryl-CoA epimerase: SOM08_13560; 3-hydroxyacyl-CoA dehydrogenase: SOM08_14570, SOM08_18105.
4. 3-Oxopalmitoyl-CoA <=> Tetradecanoyl-CoA + Acetyl-CoA. Tetradecanoyl-CoA + Acetyl-CoA <=> CoA + 3-Oxopalmitoyl-CoA (R03991, EC 2.3.1.16). Catalysed by acetyl-CoA acyltransferase: SOM08_14575, SOM08_18100.
5. Tetradecanoyl-CoA => trans-Tetradec-2-enoyl-CoA. Tetradecanoyl-CoA + FAD <=> trans-Tetradec-2-enoyl-CoA + FADH2 (R03990, EC 1.3.8.7, 1.3.8.8). Catalysed by acyl-CoA dehydrogenase: SOM08_02285, SOM08_13770, SOM08_17910, SOM08_18475, SOM08_20540; long-chain-acyl-CoA dehydrogenase: SOM08_13570.
6. trans-Tetradec-2-enoyl-CoA <=> (S)-3-Hydroxytetradecanoyl-CoA. (S)-3-Hydroxytetradecanoyl-CoA <=> trans-Tetradec-2-enoyl-CoA + H2O (R04740, EC 4.2.1.17). Catalysed by enoyl-CoA hydratase: SOM08_17265, SOM08_17970, SOM08_20650; 3-hydroxyacyl-CoA dehydrogenase / enoyl-CoA hydratase / 3-hydroxybutyryl-CoA epimerase: SOM08_13560.
7. (S)-3-Hydroxytetradecanoyl-CoA <=> 3-Oxotetradecanoyl-CoA. (S)-3-Hydroxytetradecanoyl-CoA + NAD+ <=> 3-Oxotetradecanoyl-CoA + NADH (R04739, EC 1.1.1.35). Catalysed by 3-hydroxyacyl-CoA dehydrogenase / enoyl-CoA hydratase / 3-hydroxybutyryl-CoA epimerase: SOM08_13560; 3-hydroxyacyl-CoA dehydrogenase: SOM08_14570, SOM08_18105.
8. 3-Oxotetradecanoyl-CoA <=> Lauroyl-CoA + Acetyl-CoA. Lauroyl-CoA + Acetyl-CoA <=> CoA + 3-Oxotetradecanoyl-CoA (R03858, EC 2.3.1.16). Catalysed by acetyl-CoA acyltransferase: SOM08_14575, SOM08_18100.
9. Lauroyl-CoA => 2-trans-Dodecenoyl-CoA. Lauroyl-CoA + FAD <=> 2-trans-Dodecenoyl-CoA + FADH2 (R03857, EC 1.3.8.7, 1.3.8.8). Catalysed by acyl-CoA dehydrogenase: SOM08_02285, SOM08_13770, SOM08_17910, SOM08_18475, SOM08_20540; long-chain-acyl-CoA dehydrogenase: SOM08_13570.
10. 2-trans-Dodecenoyl-CoA <=> (S)-3-Hydroxydodecanoyl-CoA. (S)-3-Hydroxydodecanoyl-CoA <=> 2-trans-Dodecenoyl-CoA + H2O (R04170, EC 4.2.1.17). Catalysed by enoyl-CoA hydratase: SOM08_17265, SOM08_17970, SOM08_20650; 3-hydroxyacyl-CoA dehydrogenase / enoyl-CoA hydratase / 3-hydroxybutyryl-CoA epimerase: SOM08_13560.
11. (S)-3-Hydroxydodecanoyl-CoA <=> 3-Oxododecanoyl-CoA. (S)-3-Hydroxydodecanoyl-CoA + NAD+ <=> 3-Oxododecanoyl-CoA + NADH + H+ (R04741, EC 1.1.1.35). Catalysed by 3-hydroxyacyl-CoA dehydrogenase / enoyl-CoA hydratase / 3-hydroxybutyryl-CoA epimerase: SOM08_13560; 3-hydroxyacyl-CoA dehydrogenase: SOM08_14570, SOM08_18105.
12. 3-Oxododecanoyl-CoA <=> Decanoyl-CoA + Acetyl-CoA. Decanoyl-CoA + Acetyl-CoA <=> CoA + 3-Oxododecanoyl-CoA (R04742, EC 2.3.1.16). Catalysed by acetyl-CoA acyltransferase: SOM08_14575, SOM08_18100.
13. Decanoyl-CoA => trans-Dec-2-enoyl-CoA. Decanoyl-CoA + FAD <=> trans-Dec-2-enoyl-CoA + FADH2 (R04754, EC 1.3.8.7, 1.3.8.8). Catalysed by acyl-CoA dehydrogenase: SOM08_02285, SOM08_13770, SOM08_17910, SOM08_18475, SOM08_20540; long-chain-acyl-CoA dehydrogenase: SOM08_13570.
14. trans-Dec-2-enoyl-CoA <=> (S)-Hydroxydecanoyl-CoA. (S)-Hydroxydecanoyl-CoA <=> trans-Dec-2-enoyl-CoA + H2O (R04744, EC 4.2.1.17). Catalysed by enoyl-CoA hydratase: SOM08_17265, SOM08_17970, SOM08_20650; 3-hydroxyacyl-CoA dehydrogenase / enoyl-CoA hydratase / 3-hydroxybutyryl-CoA epimerase: SOM08_13560.
15. (S)-Hydroxydecanoyl-CoA <=> 3-Oxodecanoyl-CoA. (S)-Hydroxydecanoyl-CoA + NAD+ <=> 3-Oxodecanoyl-CoA + NADH + H+ (R04743, EC 1.1.1.35). Catalysed by 3-hydroxyacyl-CoA dehydrogenase: SOM08_14570, SOM08_18105.
16. 3-Oxodecanoyl-CoA <=> Octanoyl-CoA + Acetyl-CoA. Octanoyl-CoA + Acetyl-CoA <=> CoA + 3-Oxodecanoyl-CoA (R03778, EC 2.3.1.16). Catalysed by acetyl-CoA acyltransferase: SOM08_14575, SOM08_18100.
17. Octanoyl-CoA => trans-Oct-2-enoyl-CoA. Octanoyl-CoA + FAD <=> trans-Oct-2-enoyl-CoA + FADH2 (R03777, EC 1.3.8.7, 1.3.8.8). Catalysed by acyl-CoA dehydrogenase: SOM08_02285, SOM08_13770, SOM08_17910, SOM08_18475, SOM08_20540; long-chain-acyl-CoA dehydrogenase: SOM08_13570.
18. trans-Oct-2-enoyl-CoA <=> (S)-3-Hydroxyoctanoyl-CoA. (S)-3-Hydroxyoctanoyl-CoA <=> trans-Oct-2-enoyl-CoA + H2O (R04746, EC 4.2.1.17). Catalysed by enoyl-CoA hydratase: SOM08_17265, SOM08_17970, SOM08_20650; 3-hydroxyacyl-CoA dehydrogenase / enoyl-CoA hydratase / 3-hydroxybutyryl-CoA epimerase: SOM08_13560.
19. (S)-3-Hydroxyoctanoyl-CoA <=> 3-Oxooctanoyl-CoA. (S)-3-Hydroxyoctanoyl-CoA + NAD+ <=> 3-Oxooctanoyl-CoA + NADH + H+ (R04745, EC 1.1.1.35). Catalysed by 3-hydroxyacyl-CoA dehydrogenase / enoyl-CoA hydratase / 3-hydroxybutyryl-CoA epimerase: SOM08_13560; 3-hydroxyacyl-CoA dehydrogenase: SOM08_14570, SOM08_18105.
20. 3-Oxooctanoyl-CoA <=> Hexanoyl-CoA + Acetyl-CoA. Hexanoyl-CoA + Acetyl-CoA <=> CoA + 3-Oxooctanoyl-CoA (R04747, EC 2.3.1.16). Catalysed by acetyl-CoA acyltransferase: SOM08_14575, SOM08_18100.
21. Hexanoyl-CoA => trans-Hex-2-enoyl-CoA. Hexanoyl-CoA + FAD <=> trans-Hex-2-enoyl-CoA + FADH2 (R04751, EC 1.3.8.1, 1.3.8.7, 1.3.8.8). Catalysed by butyryl-CoA dehydrogenase: SOM08_02230; acyl-CoA dehydrogenase: SOM08_02285, SOM08_13770, SOM08_17910, SOM08_18475, SOM08_20540; long-chain-acyl-CoA dehydrogenase: SOM08_13570.
22. trans-Hex-2-enoyl-CoA <=> (S)-Hydroxyhexanoyl-CoA. (S)-Hydroxyhexanoyl-CoA <=> trans-Hex-2-enoyl-CoA + H2O (R04749, EC 4.2.1.17). Catalysed by enoyl-CoA hydratase: SOM08_17265, SOM08_17970, SOM08_20650; 3-hydroxyacyl-CoA dehydrogenase / enoyl-CoA hydratase / 3-hydroxybutyryl-CoA epimerase: SOM08_13560.
23. (S)-Hydroxyhexanoyl-CoA <=> 3-Oxohexanoyl-CoA. (S)-Hydroxyhexanoyl-CoA + NAD+ <=> 3-Oxohexanoyl-CoA + NADH + H+ (R04748, EC 1.1.1.35). Catalysed by 3-hydroxyacyl-CoA dehydrogenase / enoyl-CoA hydratase / 3-hydroxybutyryl-CoA epimerase: SOM08_13560; 3-hydroxyacyl-CoA dehydrogenase: SOM08_14570, SOM08_18105.
24. 3-Oxohexanoyl-CoA <=> Butanoyl-CoA + Acetyl-CoA. Acetyl-CoA + Butanoyl-CoA <=> CoA + 3-Oxohexanoyl-CoA (R01177, EC 2.3.1.16, 2.3.1.9). Catalysed by acetyl-CoA C-acetyltransferase: SOM08_02215, bktB (SOM08_07710), SOM08_12125, SOM08_13565, SOM08_14290, SOM08_20450, SOM08_20660, SOM08_14575; acetyl-CoA acyltransferase: SOM08_14575, SOM08_18100.
25. Butanoyl-CoA => Crotonoyl-CoA. Butanoyl-CoA + FAD <=> FADH2 + Crotonoyl-CoA (R01175, EC 1.3.8.1, 1.3.8.7). Catalysed by butyryl-CoA dehydrogenase: SOM08_02230; acyl-CoA dehydrogenase: SOM08_02285, SOM08_13770, SOM08_17910, SOM08_18475, SOM08_20540.
26. Crotonoyl-CoA <=> (S)-3-Hydroxybutanoyl-CoA. (S)-3-Hydroxybutanoyl-CoA <=> Crotonoyl-CoA + H2O (R03026, EC 4.2.1.17). Catalysed by enoyl-CoA hydratase: SOM08_17265, SOM08_17970, SOM08_20650; 3-hydroxyacyl-CoA dehydrogenase / enoyl-CoA hydratase / 3-hydroxybutyryl-CoA epimerase: SOM08_13560.
27. (S)-3-Hydroxybutanoyl-CoA <=> Acetoacetyl-CoA. (S)-3-Hydroxybutanoyl-CoA + NAD+ <=> Acetoacetyl-CoA + NADH + H+ (R01975, EC 1.1.1.35). Catalysed by 3-hydroxyacyl-CoA dehydrogenase / enoyl-CoA hydratase / 3-hydroxybutyryl-CoA epimerase: SOM08_13560; 3-hydroxyacyl-CoA dehydrogenase: SOM08_14570, SOM08_18105.
28. Acetoacetyl-CoA <=> Acetyl-CoA. 2 Acetyl-CoA <=> CoA + Acetoacetyl-CoA (R00238, EC 2.3.1.16, 2.3.1.9). Catalysed by acetyl-CoA C-acetyltransferase: SOM08_02215, bktB, SOM08_12125, SOM08_13565, SOM08_14290, SOM08_20450, SOM08_20660, SOM08_14575; acetyl-CoA acyltransferase: SOM08_14575, SOM08_18100.

## Further reactions
- Hexadecanoic acid <=> Palmitoyl-CoA. ATP + Hexadecanoic acid + CoA <=> AMP + Palmitoyl-CoA + Diphosphate (R01280, EC 6.2.1.3). Catalysed by long-chain-fatty-acid---CoA ligase: SOM08_02965, SOM08_03605, SOM08_05130, SOM08_05445, SOM08_17855, SOM08_18410, SOM08_20565, SOM08_20590, SOM08_21700.
- (S)-3-Hydroxybutanoyl-CoA <=> (R)-3-Hydroxybutanoyl-CoA (R03276, EC 5.1.2.3). Catalysed by 3-hydroxyacyl-CoA dehydrogenase / enoyl-CoA hydratase / 3-hydroxybutyryl-CoA epimerase: SOM08_13560.
- Glutaryl-CoA => Crotonoyl-CoA. Glutaryl-CoA + FAD <=> FADH2 + Crotonoyl-CoA + CO2 (R02487, EC 1.3.8.6). Catalysed by glutaryl-CoA dehydrogenase: SOM08_06435.
- Primary alcohol <=> Aldehyde. Primary alcohol + NAD+ <=> Aldehyde + NADH + H+ (R00623, EC 1.1.1.1). Catalysed by S-(hydroxymethyl)glutathione dehydrogenase / alcohol dehydrogenase: SOM08_16265; alcohol dehydrogenase, propanol-preferring: SOM08_03305.
- Aldehyde <=> Fatty acid. Aldehyde + NAD+ + H2O <=> Fatty acid + NADH + H+ (R00631, EC 1.2.1.3). Catalysed by aldehyde dehydrogenase (NAD+): SOM08_09960.
- Oxidized rubredoxin => Reduced rubredoxin. 2 Reduced rubredoxin + NAD+ + H+ <=> 2 Oxidized rubredoxin + NADH (R02000, EC 1.18.1.3). Catalysed by 3-phenylpropionate/trans-cinnamate dioxygenase ferredoxin reductase component: SOM08_20580, SOM08_21065.

Name of this pathway: Fatty acid degradation - Hydrogenophaga sp. SNF1
KEGG pathway hydr00071
Class: Metabolism > Lipid metabolism

## Modules complete in this genome
- beta-Oxidation, acyl-CoA synthesis (M00086)
- beta-Oxidation (M00087)
